A KEGG organism pathway
Organism: Algibacter luteus (Prokaryotes > Bacteria > Bacteroidota > Algibacter)
Derived from the reference map by orthology, which does not show that the pathway is active here.
Only part of this genome's gene assignments is listed here.

Reaction sequence 1 (genes listed for only part of it)
Step 1: GTP => Formamidopyrimidine nucleoside triphosphate. GTP + H2O <=> Formamidopyrimidine nucleoside triphosphate (R00428, EC 3.5.4.16). Catalysed by GTP cyclohydrolase IA: folE (O5O44_06010), folE (O5O44_07900), folE (O5O44_11970).
Step 2: Formamidopyrimidine nucleoside triphosphate => 2,5-Diaminopyrimidine nucleoside triphosphate. Formamidopyrimidine nucleoside triphosphate + H2O <=> 2,5-Diaminopyrimidine nucleoside triphosphate + Formate (R05046, EC 3.5.4.16). Catalysed by GTP cyclohydrolase IA: folE.
Step 3: 2,5-Diaminopyrimidine nucleoside triphosphate <=> 2,5-Diamino-6-(5'-triphosphoryl-3',4'-trihydroxy-2'-oxopentyl)-amino-4-oxopyrimidine (R05048, EC 3.5.4.16). Catalysed by GTP cyclohydrolase IA: folE.
Step 4: 2,5-Diamino-6-(5'-triphosphoryl-3',4'-trihydroxy-2'-oxopentyl)-amino-4-oxopyrimidine => 7,8-Dihydroneopterin 3'-triphosphate. 7,8-Dihydroneopterin 3'-triphosphate + H2O <=> 2,5-Diamino-6-(5'-triphosphoryl-3',4'-trihydroxy-2'-oxopentyl)-amino-4-oxopyrimidine (R04639, EC 3.5.4.16). Catalysed by GTP cyclohydrolase IA: folE.
Step 5: 7,8-Dihydroneopterin 3'-triphosphate => Dihydroneopterin phosphate. Reaction R04638.
Step 6: Dihydroneopterin phosphate => 7,8-Dihydroneopterin. Reaction R04621.
Step 7: 7,8-Dihydroneopterin => 6-(Hydroxymethyl)-7,8-dihydropterin. 7,8-Dihydroneopterin <=> Glycolaldehyde + 6-(Hydroxymethyl)-7,8-dihydropterin (R03504, EC 4.1.2.25). Catalysed by 7,8-dihydroneopterin aldolase/epimerase/oxygenase: folB (O5O44_01485).
Step 8: 6-(Hydroxymethyl)-7,8-dihydropterin => 6-Hydroxymethyl-7,8-dihydropterin diphosphate. Reaction R03503.
Step 9: From the product of step 7: 6-(Hydroxymethyl)-7,8-dihydropterin => Dihydropteroate. 6-(Hydroxymethyl)-7,8-dihydropterin + 4-Aminobenzoate <=> Dihydropteroate + H2O (R03066, EC 2.5.1.15). Catalysed by dihydropteroate synthase: folP (O5O44_06125).
Step 10: From the product of step 8: 6-Hydroxymethyl-7,8-dihydropterin diphosphate => Dihydropteroate. 6-Hydroxymethyl-7,8-dihydropterin diphosphate + 4-Aminobenzoate <=> Diphosphate + Dihydropteroate (R03067, EC 2.5.1.15). Catalysed by dihydropteroate synthase: folP.
Step 11: Dihydropteroate => Dihydrofolate. ATP + Dihydropteroate + L-Glutamate <=> ADP + Orthophosphate + Dihydrofolate (R02237, EC 6.3.2.12, 6.3.2.17). Catalysed by dihydrofolate synthase / folylpolyglutamate synthase: O5O44_03810.
Step 12: Dihydrofolate <=> Tetrahydrofolate. Tetrahydrofolate + NAD+ <=> Dihydrofolate + NADH + H+ (R00936, EC 1.5.1.3). Catalysed by dihydrofolate reductase: O5O44_15960. Alternatively: Tetrahydrofolate + NADP+ <=> Dihydrofolate + NADPH + H+ (R00939, EC 1.5.1.3). Catalysed by dihydrofolate reductase: O5O44_15960.

Reaction sequence 2 (genes listed for only part of it)
Step 1: GTP => Formamidopyrimidine nucleoside triphosphate. Reaction R00428 (folE), as in step 1 of reaction sequence 1.
Step 2: Formamidopyrimidine nucleoside triphosphate => 2,5-Diaminopyrimidine nucleoside triphosphate. Reaction R05046 (folE), as in step 2 of reaction sequence 1.
Step 3: 2,5-Diaminopyrimidine nucleoside triphosphate => 2,5-Diamino-6-(5'-triphosphoryl-3',4'-trihydroxy-2'-oxopentyl)-amino-4-oxopyrimidine. Reaction R05048 (folE), as in step 3 of reaction sequence 1.
Step 4: 2,5-Diamino-6-(5'-triphosphoryl-3',4'-trihydroxy-2'-oxopentyl)-amino-4-oxopyrimidine => 7,8-Dihydroneopterin 3'-triphosphate. Reaction R04639 (folE), as in step 4 of reaction sequence 1.
Step 5: 7,8-Dihydroneopterin 3'-triphosphate => 6-Carboxy-5,6,7,8-tetrahydropterin. 7,8-Dihydroneopterin 3'-triphosphate + H2O <=> 6-Carboxy-5,6,7,8-tetrahydropterin + Acetaldehyde + Triphosphate (R09959, EC 4.1.2.50). Catalysed by 6-pyruvoyltetrahydropterin/6-carboxytetrahydropterin synthase: O5O44_01045, O5O44_12525.
Step 6: 6-Carboxy-5,6,7,8-tetrahydropterin => 7-Carboxy-7-carbaguanine. 6-Carboxy-5,6,7,8-tetrahydropterin <=> 7-Carboxy-7-carbaguanine + Ammonia (R10002, EC 4.3.99.3). Catalysed by 7-carboxy-7-deazaguanine synthase: O5O44_04370.
Step 7: 7-Carboxy-7-carbaguanine => 7-Cyano-7-carbaguanine. Reaction R09978.
Step 8: 7-Cyano-7-carbaguanine => 7-Aminomethyl-7-carbaguanine. Reaction R07605.

Reaction sequence 3 (genes listed for only part of it)
Step 1: GTP => (8S)-3',8-Cyclo-7,8-dihydroguanosine 5'-triphosphate. GTP + S-Adenosyl-L-methionine + Reduced acceptor <=> (8S)-3',8-Cyclo-7,8-dihydroguanosine 5'-triphosphate + 5'-Deoxyadenosine + L-Methionine + Acceptor (R09394, EC 4.1.99.22). Catalysed by GTP 3',8-cyclase: O5O44_01925, moaA (O5O44_08355).
Step 2: (8S)-3',8-Cyclo-7,8-dihydroguanosine 5'-triphosphate => Precursor Z. (8S)-3',8-Cyclo-7,8-dihydroguanosine 5'-triphosphate + H2O <=> Precursor Z + Diphosphate (R11372, EC 4.6.1.17). Catalysed by cyclic pyranopterin monophosphate synthase: moaCB (O5O44_08360).
Step 3: Precursor Z => Molybdopterin. Precursor Z + 2 Thiocarboxy-[sulfur-carrier protein] <=> Molybdopterin + 2 Sulfur-carrier protein (R09395, EC 2.8.1.12). Catalysed by molybdopterin synthase catalytic subunit: O5O44_08365.
Step 4: Molybdopterin => Adenylated molybdopterin. Reaction R09726.
Step 5: Adenylated molybdopterin => Molybdoenzyme molybdenum cofactor. Adenylated molybdopterin + Molybdate <=> Molybdoenzyme molybdenum cofactor + AMP + H2O (R09735, EC 2.10.1.1). Catalysed by molybdopterin molybdotransferase: O5O44_08395.

Further reactions
- GTP => 2,5-Diamino-6-(5-phospho-D-ribosylamino)pyrimidin-4(3H)-one. GTP + 4 H2O <=> Formate + 2,5-Diamino-6-(5-phospho-D-ribosylamino)pyrimidin-4(3H)-one + 2 Orthophosphate (R00425, EC 3.5.4.25). Catalysed by 3,4-dihydroxy 2-butanone 4-phosphate synthase / GTP cyclohydrolase II: ribB (O5O44_10690).
- 7,8-Dihydroneopterin 3'-triphosphate => 6-Pyruvoyltetrahydropterin. 7,8-Dihydroneopterin 3'-triphosphate <=> 6-Pyruvoyltetrahydropterin + Triphosphate (R04286, EC 4.2.3.12). Catalysed by 6-pyruvoyltetrahydropterin/6-carboxytetrahydropterin synthase: O5O44_01045, O5O44_12525.
- 7,8-Dihydroneopterin => 7,8-Dihydroxanthopterin. 7,8-Dihydroneopterin + Oxygen <=> 7,8-Dihydroxanthopterin + Formate + Glycolaldehyde (R11037, EC 1.13.11.81). Catalysed by 7,8-dihydroneopterin aldolase/epimerase/oxygenase: folB.
- 7,8-Dihydroneopterin <=> 7,8-Dihydromonapterin (R11073, EC 5.1.99.8). Catalysed by 7,8-dihydroneopterin aldolase/epimerase/oxygenase: folB.
- Dihydrofolate <=> Folate. Dihydrofolate + NAD+ <=> Folate + NADH + H+ (R02235, EC 1.5.1.3). Catalysed by dihydrofolate reductase: O5O44_15960.
- Folate => Tetrahydrofolate. Tetrahydrofolate + 2 NAD+ <=> Folate + 2 NADH + 2 H+ (R00937, EC 1.5.1.3). Catalysed by dihydrofolate reductase: O5O44_15960.
- Tetrahydrofolate <=> THF-L-glutamate. ATP + Tetrahydrofolate + L-Glutamate <=> ADP + Orthophosphate + THF-L-glutamate (R00942, EC 6.3.2.17). Catalysed by dihydrofolate synthase / folylpolyglutamate synthase: O5O44_03810.
- Folate => Tetrahydrofolate. Tetrahydrofolate + 2 NADP+ <=> Folate + 2 NADPH + 2 H+ (R00940, EC 1.5.1.3). Catalysed by dihydrofolate reductase: O5O44_15960.
- Dihydrofolate <=> Folate. Dihydrofolate + NADP+ <=> Folate + NADPH + H+ (R02236, EC 1.5.1.3). Catalysed by dihydrofolate reductase: O5O44_15960.
- Tetrahydrobiopterin => 4a-Hydroxytetrahydrobiopterin. L-Phenylalanine + Tetrahydrobiopterin + Oxygen <=> L-Tyrosine + 4a-Hydroxytetrahydrobiopterin (R07211, EC 1.14.16.1). Catalysed by phenylalanine-4-hydroxylase: O5O44_13955.
- 4a-Hydroxytetrahydrobiopterin => Dihydrobiopterin. 4a-Hydroxytetrahydrobiopterin <=> Dihydrobiopterin + H2O (R04734, EC 4.2.1.96). Catalysed by 4a-hydroxytetrahydrobiopterin dehydratase: O5O44_09100.
- 7,8-Dihydrobiopterin => Tetrahydrobiopterin. Tetrahydrobiopterin + NADP+ <=> 7,8-Dihydrobiopterin + NADPH + H+ (R11765, EC 1.5.1.3). Catalysed by dihydrofolate reductase: O5O44_15960.
- Molybdoenzyme molybdenum cofactor => Guanylyl molybdenum cofactor. Molybdoenzyme molybdenum cofactor + GTP <=> Guanylyl molybdenum cofactor + Diphosphate (R11581, EC 2.7.7.77). Catalysed by molybdenum cofactor guanylyltransferase: O5O44_08380.
- Chorismate => 4-Amino-4-deoxychorismate. Chorismate + L-Glutamine <=> 4-Amino-4-deoxychorismate + L-Glutamate (R01716, EC 2.6.1.85). Catalysed by para-aminobenzoate synthetase component I: pabB (O5O44_08145).
- THF-polyglutamate <=> THF-polyglutamate. ATP + THF-polyglutamate(n) + L-Glutamate <=> ADP + Orthophosphate + THF-polyglutamate(n+1) (R04241, EC 6.3.2.17). Catalysed by dihydrofolate synthase / folylpolyglutamate synthase: O5O44_03810.

Name of this pathway: Folate biosynthesis - Algibacter luteus
KEGG pathway alut00790
Class: Metabolism > Metabolism of cofactors and vitamins
